Regulon: WALNUT_00028417 targets (part 3 of 4)
Species: Juglans regia
Database: PlantRegMap
Method: promoter scan with the factor's binding motif, no further support

Genes with the motif in their promoter, continued:
WALNUT_00022732, WALNUT_00000203, WALNUT_00009936, WALNUT_00032278, WALNUT_00031530, WALNUT_00004175, WALNUT_00024956, WALNUT_00001077, WALNUT_00017509, WALNUT_00019394, WALNUT_00004490, WALNUT_00006897, WALNUT_00011271, WALNUT_00001769, WALNUT_00022465, WALNUT_00016737, WALNUT_00007554, WALNUT_00005590, WALNUT_00006009, WALNUT_00007752, WALNUT_00029845, WALNUT_00029066, WALNUT_00007236, WALNUT_00009903, WALNUT_00014758,
WALNUT_00005119, WALNUT_00015798, WALNUT_00017348, WALNUT_00031239, WALNUT_00001483, WALNUT_00029876, WALNUT_00014290, WALNUT_00012739, WALNUT_00017678, WALNUT_00032153, WALNUT_00008807, WALNUT_00008423, WALNUT_00010144, WALNUT_00026120, WALNUT_00030098, WALNUT_00002015, WALNUT_00013551, WALNUT_00018957, WALNUT_00014858, WALNUT_00022948, WALNUT_00031795, WALNUT_00000959, WALNUT_00015017, WALNUT_00012237, WALNUT_00028817,
WALNUT_00013364, WALNUT_00021219, WALNUT_00029698, WALNUT_00007691, WALNUT_00018854, WALNUT_00020833, WALNUT_00019810, WALNUT_00007644, WALNUT_00020672, WALNUT_00006013, WALNUT_00021791, WALNUT_00018589, WALNUT_00020564, WALNUT_00003484, WALNUT_00007395, WALNUT_00005959, WALNUT_00005805, WALNUT_00023093, WALNUT_00004954, WALNUT_00029603, WALNUT_00012404, WALNUT_00007505, WALNUT_00028002, WALNUT_00014395, WALNUT_00005821,
WALNUT_00010014, WALNUT_00014660, WALNUT_00020360, WALNUT_00017875, WALNUT_00002839, WALNUT_00004014, WALNUT_00028776, WALNUT_00026638, WALNUT_00007722, WALNUT_00019785, WALNUT_00021763, WALNUT_00023234, WALNUT_00032097, WALNUT_00012138, WALNUT_00001190, WALNUT_00032036, WALNUT_00028068, WALNUT_00023674, WALNUT_00032266, WALNUT_00001556, WALNUT_00015811, WALNUT_00001736, WALNUT_00010651, WALNUT_00019781, WALNUT_00007606,
WALNUT_00005618, WALNUT_00028334, WALNUT_00012889, WALNUT_00010578, WALNUT_00029803, WALNUT_00005826, WALNUT_00023292, WALNUT_00018446, WALNUT_00027033, WALNUT_00002119, WALNUT_00014152, WALNUT_00027347, WALNUT_00017347, WALNUT_00025355, WALNUT_00024910, WALNUT_00009034, WALNUT_00015308, WALNUT_00014750, WALNUT_00009715, WALNUT_00015616, WALNUT_00031343, WALNUT_00022893, WALNUT_00029717, WALNUT_00011849, WALNUT_00006265,
WALNUT_00008014, WALNUT_00010428, WALNUT_00006955, WALNUT_00023567, WALNUT_00008565, WALNUT_00006830, WALNUT_00021240, WALNUT_00029388, WALNUT_00030779, WALNUT_00018129, WALNUT_00000693, WALNUT_00030895, WALNUT_00008037, WALNUT_00023197, WALNUT_00019494, WALNUT_00020431, WALNUT_00019987, WALNUT_00008926, WALNUT_00006222, WALNUT_00007274, WALNUT_00011205, WALNUT_00003471, WALNUT_00016281, WALNUT_00001354, WALNUT_00020319,
WALNUT_00013687, WALNUT_00006425, WALNUT_00022595, WALNUT_00017869, WALNUT_00020857, WALNUT_00022201, WALNUT_00013111, WALNUT_00016465, WALNUT_00017633, WALNUT_00008972, WALNUT_00000445, WALNUT_00018172, WALNUT_00013852, WALNUT_00019323, WALNUT_00007372, WALNUT_00022161, WALNUT_00021891, WALNUT_00021349, WALNUT_00000961, WALNUT_00024644, WALNUT_00022684, WALNUT_00018342, WALNUT_00000916, WALNUT_00023914, WALNUT_00014916,
WALNUT_00013771, WALNUT_00000357, WALNUT_00030540, WALNUT_00022327, WALNUT_00024979, WALNUT_00005648, WALNUT_00011683, WALNUT_00000024, WALNUT_00009847, WALNUT_00028977, WALNUT_00007938, WALNUT_00012532, WALNUT_00001853, WALNUT_00007656, WALNUT_00024447, WALNUT_00017464, WALNUT_00007992, WALNUT_00013431, WALNUT_00001505, WALNUT_00006997, WALNUT_00020078, WALNUT_00027089, WALNUT_00008079, WALNUT_00014266, WALNUT_00018586,
WALNUT_00018163, WALNUT_00031900, WALNUT_00022328, WALNUT_00030274, WALNUT_00029254, WALNUT_00012709, WALNUT_00006016, WALNUT_00024713, WALNUT_00014006, WALNUT_00005654, WALNUT_00020934, WALNUT_00012573, WALNUT_00004986, WALNUT_00011156, WALNUT_00017139, WALNUT_00027258, WALNUT_00015722, WALNUT_00016610, WALNUT_00020290, WALNUT_00028004, WALNUT_00031555, WALNUT_00000515, WALNUT_00015389, WALNUT_00027486, WALNUT_00024225,
WALNUT_00026722, WALNUT_00027093, WALNUT_00001589, WALNUT_00007281, WALNUT_00016433, WALNUT_00003259, WALNUT_00002549, WALNUT_00012700, WALNUT_00025450, WALNUT_00009871, WALNUT_00014689, WALNUT_00029085, WALNUT_00000053, WALNUT_00024667, WALNUT_00027356, WALNUT_00020361, WALNUT_00020551, WALNUT_00026310, WALNUT_00027408, WALNUT_00017195, WALNUT_00017364, WALNUT_00020429, WALNUT_00021218, WALNUT_00026974, WALNUT_00010286,
WALNUT_00014517, WALNUT_00008930, WALNUT_00031400, WALNUT_00012018, WALNUT_00017233, WALNUT_00022659, WALNUT_00012211, WALNUT_00012792, WALNUT_00025191, WALNUT_00002776, WALNUT_00022530, WALNUT_00005059, WALNUT_00027196, WALNUT_00021505, WALNUT_00003639, WALNUT_00004971, WALNUT_00000439, WALNUT_00005275, WALNUT_00010504, WALNUT_00024382, WALNUT_00008255, WALNUT_00025563, WALNUT_00023148, WALNUT_00025648, WALNUT_00011576,
WALNUT_00028641, WALNUT_00000020, WALNUT_00004157, WALNUT_00004743, WALNUT_00019875, WALNUT_00009689, WALNUT_00003154, WALNUT_00028463, WALNUT_00019743, WALNUT_00024350, WALNUT_00019222, WALNUT_00027802, WALNUT_00007238, WALNUT_00028738, WALNUT_00011767, WALNUT_00027897, WALNUT_00010047, WALNUT_00010640, WALNUT_00003413, WALNUT_00003469, WALNUT_00015525, WALNUT_00025128, WALNUT_00014118, WALNUT_00031347, WALNUT_00003080,
WALNUT_00018424, WALNUT_00006502, WALNUT_00024755, WALNUT_00029264, WALNUT_00019574, WALNUT_00019030, WALNUT_00029862, WALNUT_00012934, WALNUT_00009930, WALNUT_00003234, WALNUT_00003309, WALNUT_00003932, WALNUT_00005312, WALNUT_00013110, WALNUT_00003890, WALNUT_00027621, WALNUT_00018283, WALNUT_00013129, WALNUT_00026605, WALNUT_00017747, WALNUT_00024416, WALNUT_00020952, WALNUT_00025659, WALNUT_00013232, WALNUT_00003969,
WALNUT_00028154, WALNUT_00008789, WALNUT_00012857, WALNUT_00009143, WALNUT_00017037, WALNUT_00020195, WALNUT_00011635, WALNUT_00031143, WALNUT_00002475, WALNUT_00010260, WALNUT_00011969, WALNUT_00013358, WALNUT_00004755, WALNUT_00000126, WALNUT_00007809, WALNUT_00027490, WALNUT_00003155, WALNUT_00016021, WALNUT_00027527, WALNUT_00005684, WALNUT_00002041, WALNUT_00015310, WALNUT_00012232, WALNUT_00014688, WALNUT_00028116,
WALNUT_00031445, WALNUT_00025848, WALNUT_00005634, WALNUT_00030774, WALNUT_00007168, WALNUT_00004513, WALNUT_00020806, WALNUT_00030258, WALNUT_00019766, WALNUT_00003264, WALNUT_00001584, WALNUT_00002109, WALNUT_00027251, WALNUT_00019436, WALNUT_00000672, WALNUT_00009215, WALNUT_00002086, WALNUT_00016046, WALNUT_00006624, WALNUT_00025867, WALNUT_00012328, WALNUT_00011682, WALNUT_00019236, WALNUT_00032159, WALNUT_00018865,
WALNUT_00007893, WALNUT_00023191, WALNUT_00005518, WALNUT_00017582, WALNUT_00005647, WALNUT_00014948, WALNUT_00001592, WALNUT_00015440, WALNUT_00000907, WALNUT_00025332, WALNUT_00008693, WALNUT_00030919, WALNUT_00006072, WALNUT_00014509, WALNUT_00004475, WALNUT_00016129, WALNUT_00030794, WALNUT_00021388, WALNUT_00015444, WALNUT_00007639, WALNUT_00024445, WALNUT_00001748, WALNUT_00010644, WALNUT_00009484, WALNUT_00017129,
WALNUT_00003318, WALNUT_00023881, WALNUT_00020356, WALNUT_00007621, WALNUT_00027188, WALNUT_00021414, WALNUT_00002489, WALNUT_00019140, WALNUT_00011344, WALNUT_00022884, WALNUT_00017340, WALNUT_00003599, WALNUT_00025626, WALNUT_00028136, WALNUT_00021701, WALNUT_00000780, WALNUT_00024649, WALNUT_00018782, WALNUT_00003298, WALNUT_00001431, WALNUT_00022603, WALNUT_00006826, WALNUT_00016090, WALNUT_00025655, WALNUT_00003955,
WALNUT_00026771, WALNUT_00022355, WALNUT_00019710, WALNUT_00009941, WALNUT_00021515, WALNUT_00021623, WALNUT_00018107, WALNUT_00007851, WALNUT_00028632, WALNUT_00027050, WALNUT_00021868, WALNUT_00018192, WALNUT_00023270, WALNUT_00007839, WALNUT_00002601, WALNUT_00002925, WALNUT_00014276, WALNUT_00000453, WALNUT_00017121, WALNUT_00002646, WALNUT_00008389, WALNUT_00021812, WALNUT_00016427, WALNUT_00025862, WALNUT_00000634,
WALNUT_00025954, WALNUT_00002288, WALNUT_00002897, WALNUT_00007368, WALNUT_00019010, WALNUT_00022084, WALNUT_00025913, WALNUT_00030655, WALNUT_00009338, WALNUT_00004886, WALNUT_00000038, WALNUT_00027478, WALNUT_00010186, WALNUT_00013395, WALNUT_00021645, WALNUT_00020979, WALNUT_00005958, WALNUT_00000033, WALNUT_00015749, WALNUT_00012927, WALNUT_00020174, WALNUT_00007290, WALNUT_00015370, WALNUT_00024856, WALNUT_00010554,
WALNUT_00014618, WALNUT_00010671, WALNUT_00027416, WALNUT_00018350, WALNUT_00009676, WALNUT_00031513, WALNUT_00002583, WALNUT_00014286, WALNUT_00032281, WALNUT_00024845, WALNUT_00000550, WALNUT_00030882, WALNUT_00004987, WALNUT_00010589, WALNUT_00005984, WALNUT_00005320, WALNUT_00012855, WALNUT_00002827, WALNUT_00024816, WALNUT_00001185, WALNUT_00002442, WALNUT_00029008, WALNUT_00006253, WALNUT_00000377, WALNUT_00017786,
WALNUT_00015856, WALNUT_00006229, WALNUT_00007301, WALNUT_00028635, WALNUT_00018830, WALNUT_00016951, WALNUT_00004099, WALNUT_00000529, WALNUT_00028460, WALNUT_00006204, WALNUT_00024402, WALNUT_00019248, WALNUT_00031410, WALNUT_00010524, WALNUT_00009591, WALNUT_00031473, WALNUT_00000268, WALNUT_00002128, WALNUT_00030972, WALNUT_00017312, WALNUT_00007315, WALNUT_00024078, WALNUT_00027893, WALNUT_00012102, WALNUT_00027981,
WALNUT_00027214, WALNUT_00012746, WALNUT_00031641, WALNUT_00016685, WALNUT_00015054, WALNUT_00028387, WALNUT_00007439, WALNUT_00004621, WALNUT_00009236, WALNUT_00024197, WALNUT_00001301, WALNUT_00022147, WALNUT_00026133, WALNUT_00027786, WALNUT_00019572, WALNUT_00001357, WALNUT_00004900, WALNUT_00026042, WALNUT_00004756, WALNUT_00000573, WALNUT_00003874, WALNUT_00024744, WALNUT_00000159, WALNUT_00005035, WALNUT_00022589,
WALNUT_00029232, WALNUT_00026818, WALNUT_00026345, WALNUT_00010871, WALNUT_00024602, WALNUT_00015695, WALNUT_00018330, WALNUT_00018264, WALNUT_00028196, WALNUT_00000187, WALNUT_00025799, WALNUT_00020104, WALNUT_00012410, WALNUT_00023681, WALNUT_00027938, WALNUT_00029825, WALNUT_00003099, WALNUT_00009893, WALNUT_00006585, WALNUT_00012089, WALNUT_00004686, WALNUT_00016760, WALNUT_00031272, WALNUT_00014344, WALNUT_00018947,
WALNUT_00020974, WALNUT_00017685, WALNUT_00013761, WALNUT_00002547, WALNUT_00013157, WALNUT_00030060, WALNUT_00012384, WALNUT_00012862, WALNUT_00027283, WALNUT_00030012, WALNUT_00007477, WALNUT_00020231, WALNUT_00008570, WALNUT_00013073, WALNUT_00030191, WALNUT_00028275, WALNUT_00028745, WALNUT_00020570, WALNUT_00024781, WALNUT_00025459, WALNUT_00013100, WALNUT_00010503, WALNUT_00009325, WALNUT_00024954, WALNUT_00024968,
WALNUT_00021747, WALNUT_00024930, WALNUT_00014636, WALNUT_00017835, WALNUT_00017199, WALNUT_00012007, WALNUT_00000989, WALNUT_00020836, WALNUT_00000773, WALNUT_00003919, WALNUT_00009568, WALNUT_00029095, WALNUT_00020613, WALNUT_00000581, WALNUT_00013147, WALNUT_00028915, WALNUT_00021446, WALNUT_00022262, WALNUT_00019596, WALNUT_00007740, WALNUT_00029891, WALNUT_00028532, WALNUT_00026949, WALNUT_00009123, WALNUT_00016764,
WALNUT_00015693, WALNUT_00013566, WALNUT_00008951, WALNUT_00005078, WALNUT_00014544, WALNUT_00000306, WALNUT_00020832, WALNUT_00012688, WALNUT_00003983, WALNUT_00004040, WALNUT_00010341, WALNUT_00010698, WALNUT_00016428, WALNUT_00031736, WALNUT_00015446, WALNUT_00026198, WALNUT_00007128, WALNUT_00023072, WALNUT_00000075, WALNUT_00014860, WALNUT_00008327, WALNUT_00024851, WALNUT_00002357, WALNUT_00013659, WALNUT_00003417,
WALNUT_00009650, WALNUT_00007861, WALNUT_00024748, WALNUT_00020569, WALNUT_00025440, WALNUT_00019189, WALNUT_00026880, WALNUT_00005938, WALNUT_00016022, WALNUT_00028005, WALNUT_00031451, WALNUT_00018982, WALNUT_00001980, WALNUT_00014293, WALNUT_00024222, WALNUT_00023720, WALNUT_00021151, WALNUT_00019882, WALNUT_00025104, WALNUT_00017604, WALNUT_00021493, WALNUT_00023594, WALNUT_00023386, WALNUT_00007869, WALNUT_00001864,
WALNUT_00013876, WALNUT_00024957, WALNUT_00031754, WALNUT_00014681, WALNUT_00010953, WALNUT_00018733, WALNUT_00009312, WALNUT_00023911, WALNUT_00019149, WALNUT_00028185, WALNUT_00016763, WALNUT_00011873, WALNUT_00019095, WALNUT_00000037, WALNUT_00010781, WALNUT_00007927, WALNUT_00001657, WALNUT_00026503, WALNUT_00017477, WALNUT_00029457, WALNUT_00012684, WALNUT_00010899, WALNUT_00003216, WALNUT_00014586, WALNUT_00020781,
WALNUT_00007575, WALNUT_00019461, WALNUT_00016971, WALNUT_00027827, WALNUT_00010682, WALNUT_00030837, WALNUT_00016122, WALNUT_00011970, WALNUT_00009562, WALNUT_00006644, WALNUT_00015126, WALNUT_00003891, WALNUT_00013103, WALNUT_00012847, WALNUT_00015757, WALNUT_00026572, WALNUT_00005987, WALNUT_00004098, WALNUT_00023956, WALNUT_00027008, WALNUT_00021830, WALNUT_00020061, WALNUT_00029623, WALNUT_00017248, WALNUT_00017399,
WALNUT_00000533, WALNUT_00010647, WALNUT_00030754, WALNUT_00025675, WALNUT_00002218, WALNUT_00016892, WALNUT_00015432, WALNUT_00008903, WALNUT_00021471, WALNUT_00010199, WALNUT_00030588, WALNUT_00018385, WALNUT_00021722, WALNUT_00001255, WALNUT_00018065, WALNUT_00031678, WALNUT_00017653, WALNUT_00013577, WALNUT_00021766, WALNUT_00004371, WALNUT_00019641, WALNUT_00008712, WALNUT_00028633, WALNUT_00019881, WALNUT_00031111,
WALNUT_00023073, WALNUT_00017343, WALNUT_00020304, WALNUT_00025763, WALNUT_00025144, WALNUT_00012124, WALNUT_00012687, WALNUT_00005047, WALNUT_00015515, WALNUT_00017864, WALNUT_00023601, WALNUT_00008763, WALNUT_00030409, WALNUT_00026914, WALNUT_00005519, WALNUT_00015457, WALNUT_00018863, WALNUT_00021579, WALNUT_00011265, WALNUT_00001030, WALNUT_00023023, WALNUT_00012302, WALNUT_00010659, WALNUT_00030250, WALNUT_00002400,
WALNUT_00001369, WALNUT_00022087, WALNUT_00026539, WALNUT_00024033, WALNUT_00020506, WALNUT_00000294, WALNUT_00017086, WALNUT_00022616, WALNUT_00010925, WALNUT_00012447, WALNUT_00010020, WALNUT_00008289, WALNUT_00021977, WALNUT_00028064, WALNUT_00012580, WALNUT_00002457, WALNUT_00023632, WALNUT_00004867, WALNUT_00005594, WALNUT_00017372, WALNUT_00013548, WALNUT_00006847, WALNUT_00027892, WALNUT_00030475, WALNUT_00004003,
WALNUT_00021646, WALNUT_00008534, WALNUT_00025317, WALNUT_00004667, WALNUT_00013361, WALNUT_00025987, WALNUT_00012203, WALNUT_00003875, WALNUT_00004676, WALNUT_00008097, WALNUT_00001814, WALNUT_00015612, WALNUT_00007197, WALNUT_00011733, WALNUT_00020618, WALNUT_00015045, WALNUT_00019124, WALNUT_00027807, WALNUT_00009318, WALNUT_00005699, WALNUT_00011022, WALNUT_00023787, WALNUT_00000297, WALNUT_00008107, WALNUT_00023021,
WALNUT_00013101, WALNUT_00031948, WALNUT_00006985, WALNUT_00023894, WALNUT_00013303, WALNUT_00008715, WALNUT_00009873, WALNUT_00029507, WALNUT_00017692, WALNUT_00017952, WALNUT_00007455, WALNUT_00015219, WALNUT_00005143, WALNUT_00026068, WALNUT_00002043, WALNUT_00000684, WALNUT_00017824, WALNUT_00006467, WALNUT_00008687, WALNUT_00015396, WALNUT_00000787, WALNUT_00001484, WALNUT_00025785, WALNUT_00004220, WALNUT_00018078,
WALNUT_00022157, WALNUT_00008835, WALNUT_00006940, WALNUT_00030491, WALNUT_00026065, WALNUT_00013267, WALNUT_00009494, WALNUT_00012961, WALNUT_00015024, WALNUT_00032389, WALNUT_00012227, WALNUT_00013442, WALNUT_00025530, WALNUT_00024975, WALNUT_00000170, WALNUT_00018832, WALNUT_00025274, WALNUT_00000502, WALNUT_00012281, WALNUT_00027654, WALNUT_00031439, WALNUT_00021800, WALNUT_00026799, WALNUT_00011419, WALNUT_00016839,
WALNUT_00011974, WALNUT_00002092, WALNUT_00021367, WALNUT_00004455, WALNUT_00007261, WALNUT_00019410, WALNUT_00031779, WALNUT_00031523, WALNUT_00026941, WALNUT_00028186, WALNUT_00020342, WALNUT_00020734, WALNUT_00020301, WALNUT_00016247, WALNUT_00031243, WALNUT_00011010, WALNUT_00016861, WALNUT_00015653, WALNUT_00008999, WALNUT_00025615, WALNUT_00005660, WALNUT_00031847, WALNUT_00030387, WALNUT_00020529, WALNUT_00015292,
WALNUT_00015739, WALNUT_00016622, WALNUT_00015314, WALNUT_00007966, WALNUT_00008679, WALNUT_00003001, WALNUT_00000973, WALNUT_00018468, WALNUT_00015278, WALNUT_00000882, WALNUT_00029282, WALNUT_00001741, WALNUT_00002200, WALNUT_00004396, WALNUT_00019997, WALNUT_00020383, WALNUT_00013722, WALNUT_00000774, WALNUT_00002404, WALNUT_00030192, WALNUT_00017244, WALNUT_00027743, WALNUT_00013544, WALNUT_00008848, WALNUT_00013187,
WALNUT_00019488, WALNUT_00020372, WALNUT_00010169, WALNUT_00010727, WALNUT_00028757, WALNUT_00028482, WALNUT_00019423, WALNUT_00024672, WALNUT_00018033, WALNUT_00011105, WALNUT_00022700, WALNUT_00002923, WALNUT_00011991, WALNUT_00026962, WALNUT_00012201, WALNUT_00006798, WALNUT_00020805, WALNUT_00020442, WALNUT_00003807, WALNUT_00000104, WALNUT_00009748, WALNUT_00003641, WALNUT_00027877, WALNUT_00009013, WALNUT_00006662,
WALNUT_00024120, WALNUT_00020081, WALNUT_00003431, WALNUT_00001242, WALNUT_00031617, WALNUT_00016105, WALNUT_00021903, WALNUT_00023337, WALNUT_00010170, WALNUT_00021598, WALNUT_00027265, WALNUT_00023216, WALNUT_00000387, WALNUT_00028627, WALNUT_00009027, WALNUT_00011322, WALNUT_00022735, WALNUT_00000575, WALNUT_00012588, WALNUT_00022531, WALNUT_00010147, WALNUT_00005892, WALNUT_00027232, WALNUT_00006715, WALNUT_00017065,
WALNUT_00025463, WALNUT_00001371, WALNUT_00023285, WALNUT_00024108, WALNUT_00030119, WALNUT_00012970, WALNUT_00022635, WALNUT_00028669, WALNUT_00006922, WALNUT_00005866, WALNUT_00008662, WALNUT_00021805, WALNUT_00017562, WALNUT_00015894, WALNUT_00017011, WALNUT_00017525, WALNUT_00015950, WALNUT_00014625, WALNUT_00021739, WALNUT_00023676, WALNUT_00004380, WALNUT_00006332, WALNUT_00014807, WALNUT_00002346, WALNUT_00019413,
WALNUT_00026512, WALNUT_00028467, WALNUT_00015539, WALNUT_00002976, WALNUT_00027778, WALNUT_00019232, WALNUT_00005709, WALNUT_00029239, WALNUT_00022630, WALNUT_00001731, WALNUT_00002537, WALNUT_00025738, WALNUT_00006187, WALNUT_00022251, WALNUT_00032292, WALNUT_00018526, WALNUT_00030344, WALNUT_00013022, WALNUT_00013720, WALNUT_00025451, WALNUT_00025194, WALNUT_00003195, WALNUT_00021644, WALNUT_00024060, WALNUT_00023616,
WALNUT_00028099, WALNUT_00019819, WALNUT_00001006, WALNUT_00016549, WALNUT_00026108, WALNUT_00000914, WALNUT_00024600, WALNUT_00011401, WALNUT_00016353, WALNUT_00004651, WALNUT_00026845, WALNUT_00007648, WALNUT_00001708, WALNUT_00011002, WALNUT_00000936, WALNUT_00006226, WALNUT_00014281, WALNUT_00011866, WALNUT_00016407, WALNUT_00006496, WALNUT_00009194, WALNUT_00019177, WALNUT_00017800, WALNUT_00017286, WALNUT_00004424,
WALNUT_00004304, WALNUT_00023469, WALNUT_00018523, WALNUT_00019732, WALNUT_00031454, WALNUT_00030840, WALNUT_00016904, WALNUT_00000322, WALNUT_00020105, WALNUT_00025097, WALNUT_00016482, WALNUT_00021477, WALNUT_00030585, WALNUT_00013216, WALNUT_00013388, WALNUT_00029899, WALNUT_00003356, WALNUT_00028825, WALNUT_00001458, WALNUT_00019432, WALNUT_00013351, WALNUT_00000909, WALNUT_00030339, WALNUT_00020031, WALNUT_00006485,
WALNUT_00013758, WALNUT_00022019, WALNUT_00016153, WALNUT_00025976, WALNUT_00020053, WALNUT_00011376, WALNUT_00027164, WALNUT_00027129, WALNUT_00004544, WALNUT_00002203, WALNUT_00017636, WALNUT_00027430, WALNUT_00011380, WALNUT_00028807, WALNUT_00016403, WALNUT_00002645, WALNUT_00002154, WALNUT_00008493, WALNUT_00019269, WALNUT_00005088, WALNUT_00020844, WALNUT_00031615, WALNUT_00007816, WALNUT_00014455, WALNUT_00018189,
WALNUT_00024683, WALNUT_00027154, WALNUT_00000902, WALNUT_00021721, WALNUT_00003236, WALNUT_00008833, WALNUT_00014066, WALNUT_00006309, WALNUT_00013325, WALNUT_00023026, WALNUT_00031212, WALNUT_00010622, WALNUT_00012074, WALNUT_00018675, WALNUT_00012929, WALNUT_00019548, WALNUT_00009074, WALNUT_00014077, WALNUT_00011669, WALNUT_00031448, WALNUT_00004462, WALNUT_00024115, WALNUT_00018570, WALNUT_00007452, WALNUT_00019664,
WALNUT_00030761, WALNUT_00029479, WALNUT_00030835, WALNUT_00004496, WALNUT_00003278, WALNUT_00025701, WALNUT_00001170, WALNUT_00018458, WALNUT_00022333, WALNUT_00001296, WALNUT_00029177, WALNUT_00025116, WALNUT_00013606, WALNUT_00009487, WALNUT_00025363, WALNUT_00001177, WALNUT_00003949, WALNUT_00005877, WALNUT_00026738, WALNUT_00003712, WALNUT_00030292, WALNUT_00017874, WALNUT_00012082, WALNUT_00001936, WALNUT_00001309,
WALNUT_00020257, WALNUT_00001046, WALNUT_00021409, WALNUT_00013859, WALNUT_00017141, WALNUT_00020774, WALNUT_00013140, WALNUT_00007929, WALNUT_00026673, WALNUT_00017466, WALNUT_00017087, WALNUT_00028304, WALNUT_00005688, WALNUT_00009682, WALNUT_00013076, WALNUT_00024739, WALNUT_00023752, WALNUT_00014782, WALNUT_00031832, WALNUT_00002351, WALNUT_00013996, WALNUT_00006909, WALNUT_00010858, WALNUT_00011755, WALNUT_00028095,
WALNUT_00004833, WALNUT_00001099, WALNUT_00010900, WALNUT_00002363, WALNUT_00030352, WALNUT_00006879, WALNUT_00030058, WALNUT_00007775, WALNUT_00018686, WALNUT_00024788, WALNUT_00016781, WALNUT_00026905, WALNUT_00012690, WALNUT_00014146, WALNUT_00003733, WALNUT_00025929, WALNUT_00026347, WALNUT_00020905, WALNUT_00000202, WALNUT_00005649, WALNUT_00029656, WALNUT_00010957, WALNUT_00020156, WALNUT_00020183, WALNUT_00023528,
WALNUT_00027918, WALNUT_00023181, WALNUT_00005077, WALNUT_00028495, WALNUT_00012308, WALNUT_00010151, WALNUT_00017538, WALNUT_00019864, WALNUT_00012011, WALNUT_00023445, WALNUT_00028660, WALNUT_00015324, WALNUT_00003133, WALNUT_00014937, WALNUT_00006536, WALNUT_00025442, WALNUT_00025276, WALNUT_00019377, WALNUT_00014422, WALNUT_00018591, WALNUT_00023909, WALNUT_00027422, WALNUT_00017681, WALNUT_00011537, WALNUT_00003072,
WALNUT_00026806, WALNUT_00008341, WALNUT_00019209, WALNUT_00016946, WALNUT_00015620, WALNUT_00018896, WALNUT_00003945, WALNUT_00027813, WALNUT_00020261, WALNUT_00011524, WALNUT_00014818, WALNUT_00019205, WALNUT_00023611, WALNUT_00028940, WALNUT_00026077, WALNUT_00021792, WALNUT_00024015, WALNUT_00002168, WALNUT_00003523, WALNUT_00007266, WALNUT_00015395, WALNUT_00002452, WALNUT_00021705, WALNUT_00025139, WALNUT_00027936,
WALNUT_00006419, WALNUT_00019897, WALNUT_00019501, WALNUT_00009446, WALNUT_00013684, WALNUT_00022918, WALNUT_00004344, WALNUT_00012612, WALNUT_00013845, WALNUT_00026944, WALNUT_00025001, WALNUT_00017490, WALNUT_00006951, WALNUT_00010113, WALNUT_00026037, WALNUT_00019736, WALNUT_00015880, WALNUT_00022810, WALNUT_00030157, WALNUT_00023519, WALNUT_00030997, WALNUT_00012470, WALNUT_00022796, WALNUT_00026616, WALNUT_00017919,
WALNUT_00029469, WALNUT_00004096, WALNUT_00006492, WALNUT_00005995, WALNUT_00024465, WALNUT_00016519, WALNUT_00009824, WALNUT_00016491, WALNUT_00026372, WALNUT_00029868, WALNUT_00011193, WALNUT_00028096, WALNUT_00017724, WALNUT_00004368, WALNUT_00013979, WALNUT_00011109, WALNUT_00011563, WALNUT_00008633, WALNUT_00029246, WALNUT_00007169, WALNUT_00031672, WALNUT_00009905, WALNUT_00000643, WALNUT_00004293, WALNUT_00030056,
WALNUT_00004815, WALNUT_00029943, WALNUT_00007460, WALNUT_00015008, WALNUT_00000098, WALNUT_00006669, WALNUT_00026599, WALNUT_00022455, WALNUT_00007761, WALNUT_00017524, WALNUT_00013935, WALNUT_00012444, WALNUT_00008012, WALNUT_00026091, WALNUT_00003861, WALNUT_00030578, WALNUT_00014582, WALNUT_00008366, WALNUT_00002518, WALNUT_00005195, WALNUT_00005457, WALNUT_00030320, WALNUT_00004572, WALNUT_00008152, WALNUT_00000966,
WALNUT_00014451, WALNUT_00004333, WALNUT_00002061, WALNUT_00030380, WALNUT_00008502, WALNUT_00026319, WALNUT_00013210, WALNUT_00014220, WALNUT_00020863, WALNUT_00023116, WALNUT_00001362, WALNUT_00005325, WALNUT_00029576, WALNUT_00026237, WALNUT_00017082, WALNUT_00002374, WALNUT_00020394, WALNUT_00020955, WALNUT_00021439, WALNUT_00007198, WALNUT_00016560, WALNUT_00015407, WALNUT_00000364, WALNUT_00004703, WALNUT_00019063,
WALNUT_00027510, WALNUT_00013595, WALNUT_00030841, WALNUT_00026259, WALNUT_00021276, WALNUT_00009289, WALNUT_00016625, WALNUT_00026290, WALNUT_00026792, WALNUT_00026070, WALNUT_00018440, WALNUT_00012440, WALNUT_00003315, WALNUT_00014543, WALNUT_00004160, WALNUT_00010873, WALNUT_00019554, WALNUT_00024179, WALNUT_00014351, WALNUT_00020807, WALNUT_00018057, WALNUT_00023748, WALNUT_00019319, WALNUT_00000224, WALNUT_00015566,
WALNUT_00028761, WALNUT_00001827, WALNUT_00018930, WALNUT_00026866, WALNUT_00010145, WALNUT_00020371, WALNUT_00020759, WALNUT_00015741, WALNUT_00015532, WALNUT_00009244, WALNUT_00020018, WALNUT_00014804, WALNUT_00001631, WALNUT_00014605, WALNUT_00008187, WALNUT_00006704, WALNUT_00010726, WALNUT_00008333, WALNUT_00003628, WALNUT_00012352, WALNUT_00017712, WALNUT_00007032, WALNUT_00001032, WALNUT_00023345, WALNUT_00000399,
WALNUT_00005433, WALNUT_00022694, WALNUT_00020557, WALNUT_00012811, WALNUT_00006590, WALNUT_00025255, WALNUT_00011892, WALNUT_00020491, WALNUT_00005162, WALNUT_00001942, WALNUT_00006973, WALNUT_00031972, WALNUT_00026763, WALNUT_00025605, WALNUT_00026442, WALNUT_00031798, WALNUT_00028763, WALNUT_00030124, WALNUT_00001447, WALNUT_00028147, WALNUT_00022357, WALNUT_00012921, WALNUT_00029592, WALNUT_00023269, WALNUT_00013879,
WALNUT_00019119, WALNUT_00028628, WALNUT_00001489, WALNUT_00020843, WALNUT_00022319, WALNUT_00018164, WALNUT_00010506, WALNUT_00030809, WALNUT_00007685, WALNUT_00003749, WALNUT_00010163, WALNUT_00020334, WALNUT_00000595, WALNUT_00027169, WALNUT_00024961, WALNUT_00012605, WALNUT_00026918, WALNUT_00015146, WALNUT_00020687, WALNUT_00000471, WALNUT_00004790, WALNUT_00028369, WALNUT_00016087, WALNUT_00002478, WALNUT_00024542,
WALNUT_00030283, WALNUT_00010678, WALNUT_00008359, WALNUT_00006000, WALNUT_00002780, WALNUT_00003284, WALNUT_00001692, WALNUT_00009646, WALNUT_00016553, WALNUT_00021224, WALNUT_00008896, WALNUT_00014019, WALNUT_00024691, WALNUT_00015410, WALNUT_00020204, WALNUT_00020875, WALNUT_00024070, WALNUT_00017517, WALNUT_00021920, WALNUT_00020545, WALNUT_00007172, WALNUT_00005332, WALNUT_00014039, WALNUT_00019500, WALNUT_00029721,
WALNUT_00025204, WALNUT_00006751, WALNUT_00021953, WALNUT_00027767, WALNUT_00001493, WALNUT_00001824, WALNUT_00020407, WALNUT_00016507, WALNUT_00009585, WALNUT_00017827, WALNUT_00000118, WALNUT_00004972, WALNUT_00020803, WALNUT_00030715, WALNUT_00012477, WALNUT_00017549, WALNUT_00000367, WALNUT_00012407, WALNUT_00019859, WALNUT_00014475, WALNUT_00021011, WALNUT_00021923, WALNUT_00029543, WALNUT_00018903, WALNUT_00031360,
WALNUT_00016514, WALNUT_00014922, WALNUT_00003742, WALNUT_00028767, WALNUT_00008230, WALNUT_00017889, WALNUT_00019247, WALNUT_00027957, WALNUT_00005806, WALNUT_00007552, WALNUT_00032046, WALNUT_00005079, WALNUT_00025573, WALNUT_00023566, WALNUT_00000894, WALNUT_00030640, WALNUT_00023089, WALNUT_00008214, WALNUT_00017935, WALNUT_00021610, WALNUT_00013667, WALNUT_00009886, WALNUT_00014831, WALNUT_00020717, WALNUT_00010508,
WALNUT_00020224, WALNUT_00017507, WALNUT_00016349, WALNUT_00026168, WALNUT_00024656, WALNUT_00008652, WALNUT_00011571, WALNUT_00000579, WALNUT_00004167, WALNUT_00022469, WALNUT_00016533, WALNUT_00017804, WALNUT_00017000, WALNUT_00005656, WALNUT_00012095, WALNUT_00017005, WALNUT_00021969, WALNUT_00019284, WALNUT_00002083, WALNUT_00000823, WALNUT_00012911, WALNUT_00012369, WALNUT_00004631, WALNUT_00008868, WALNUT_00029579,
WALNUT_00031344, WALNUT_00013660, WALNUT_00012094, WALNUT_00010904, WALNUT_00025777, WALNUT_00017696, WALNUT_00003976, WALNUT_00026366, WALNUT_00004469, WALNUT_00012017, WALNUT_00000421, WALNUT_00022878, WALNUT_00003757, WALNUT_00028251, WALNUT_00027758, WALNUT_00008367, WALNUT_00032114, WALNUT_00008194, WALNUT_00023657, WALNUT_00002066, WALNUT_00011917, WALNUT_00000510, WALNUT_00000319, WALNUT_00015002, WALNUT_00000667,
WALNUT_00017456, WALNUT_00020830, WALNUT_00009009, WALNUT_00010956, WALNUT_00009543, WALNUT_00008293, WALNUT_00018285, WALNUT_00020260, WALNUT_00010621, WALNUT_00008560, WALNUT_00031124, WALNUT_00015782, WALNUT_00028961, WALNUT_00027193, WALNUT_00005175, WALNUT_00011883, WALNUT_00027797, WALNUT_00010650, WALNUT_00008492, WALNUT_00026869, WALNUT_00007009, WALNUT_00002924, WALNUT_00032431, WALNUT_00006701, WALNUT_00023522,
WALNUT_00000624, WALNUT_00009148, WALNUT_00010309, WALNUT_00024079, WALNUT_00002635, WALNUT_00003106, WALNUT_00022113, WALNUT_00007636, WALNUT_00008126, WALNUT_00008703, WALNUT_00011241, WALNUT_00000472, WALNUT_00015513, WALNUT_00017615, WALNUT_00004189, WALNUT_00018037, WALNUT_00017274, WALNUT_00007499, WALNUT_00023085, WALNUT_00021769, WALNUT_00015971, WALNUT_00023847, WALNUT_00032081, WALNUT_00029259, WALNUT_00023596,
WALNUT_00019538, WALNUT_00030658, WALNUT_00025819, WALNUT_00000156, WALNUT_00020210, WALNUT_00005671, WALNUT_00013721, WALNUT_00000815, WALNUT_00017051, WALNUT_00015097, WALNUT_00021286, WALNUT_00028516, WALNUT_00004063, WALNUT_00027043, WALNUT_00004385, WALNUT_00023619, WALNUT_00015068, WALNUT_00015305, WALNUT_00029006, WALNUT_00015910, WALNUT_00008263, WALNUT_00018490, WALNUT_00009248, WALNUT_00008959, WALNUT_00027518,
WALNUT_00008694, WALNUT_00010607, WALNUT_00014504, WALNUT_00018786, WALNUT_00006061, WALNUT_00012928, WALNUT_00016575, WALNUT_00028701, WALNUT_00014126, WALNUT_00031729, WALNUT_00017983, WALNUT_00013390, WALNUT_00023504, WALNUT_00008641, WALNUT_00001679, WALNUT_00011095, WALNUT_00023553, WALNUT_00003606, WALNUT_00006111, WALNUT_00018565, WALNUT_00006161, WALNUT_00019498, WALNUT_00004528, WALNUT_00001856, WALNUT_00030922,
WALNUT_00026015, WALNUT_00002282, WALNUT_00020737, WALNUT_00004617, WALNUT_00019455, WALNUT_00010876, WALNUT_00015938, WALNUT_00012419, WALNUT_00006164, WALNUT_00012667, WALNUT_00029612, WALNUT_00003758, WALNUT_00007912, WALNUT_00018963, WALNUT_00022211, WALNUT_00002711, WALNUT_00007055, WALNUT_00010248, WALNUT_00025692, WALNUT_00002687, WALNUT_00016680, WALNUT_00007863, WALNUT_00005137, WALNUT_00006693, WALNUT_00026939,
WALNUT_00024425, WALNUT_00006511, WALNUT_00021323, WALNUT_00003214, WALNUT_00011117, WALNUT_00001591, WALNUT_00026480, WALNUT_00017645, WALNUT_00016852, WALNUT_00000586, WALNUT_00013083, WALNUT_00011588, WALNUT_00013189, WALNUT_00000428, WALNUT_00010825, WALNUT_00011294, WALNUT_00016555, WALNUT_00000102, WALNUT_00013383, WALNUT_00018308, WALNUT_00011525, WALNUT_00002433, WALNUT_00007858, WALNUT_00018477, WALNUT_00025176,
WALNUT_00015899, WALNUT_00011510, WALNUT_00014233, WALNUT_00024515, WALNUT_00014637, WALNUT_00009459, WALNUT_00010895, WALNUT_00025834, WALNUT_00011633, WALNUT_00018452, WALNUT_00007617, WALNUT_00010226, WALNUT_00018170, WALNUT_00005876, WALNUT_00003684, WALNUT_00019027, WALNUT_00004022, WALNUT_00001261, WALNUT_00031684, WALNUT_00021418, WALNUT_00027192, WALNUT_00017353, WALNUT_00024695, WALNUT_00004575, WALNUT_00018914,
WALNUT_00009408, WALNUT_00024533, WALNUT_00018917, WALNUT_00019634, WALNUT_00014955, WALNUT_00004717, WALNUT_00017188, WALNUT_00030050, WALNUT_00003439, WALNUT_00005663, WALNUT_00031920, WALNUT_00001534, WALNUT_00009015, WALNUT_00022524, WALNUT_00024658, WALNUT_00002057, WALNUT_00007228, WALNUT_00028996, WALNUT_00006792, WALNUT_00019630, WALNUT_00022949, WALNUT_00016198, WALNUT_00030572, WALNUT_00017700, WALNUT_00018272,
WALNUT_00013831, WALNUT_00016885, WALNUT_00011735, WALNUT_00004164, WALNUT_00003804, WALNUT_00019188, WALNUT_00012002, WALNUT_00021459, WALNUT_00030872, WALNUT_00007693, WALNUT_00026044, WALNUT_00006493, WALNUT_00022681, WALNUT_00008267, WALNUT_00029060, WALNUT_00014621, WALNUT_00022701, WALNUT_00025662, WALNUT_00026583, WALNUT_00025768, WALNUT_00015168, WALNUT_00015382, WALNUT_00017924, WALNUT_00022792, WALNUT_00027821
